Organism: Amycolatopsis bartoniae. Proteins placed by automatic annotation (unreviewed entries).

Member: phosphatidylglycerol--prolipoprotein diacylglyceryl transferase (EC 2.5.1.145). Genes: lgt (GCM10017566_69750, A0A8H9J4X2)
  L-cysteinyl-[prolipoprotein] + a 1,2-diacyl-sn-glycero-3-phospho-(1'-sn-glycerol) = an S-1,2-diacyl-sn-glyceryl-L-cysteinyl-[prolipoprotein] + sn-glycerol 1-phosphate + H(+) [RHEA:56712]

Pathway: lipoprotein biosynthesis (diacylglyceryl transfer) (protein modification) in Amycolatopsis bartoniae.
